Organism: Komagataeibacter europaeus. Proteins placed by automatic annotation (unreviewed entries).

Member: molybdopterin synthase (EC 2.8.1.12). Genes: moaE (KOEU_28880, A0A0M0EEH8)
  2 [molybdopterin-synthase sulfur-carrier protein]-C-terminal-Gly-aminoethanethioate + cyclic pyranopterin phosphate + H2O = molybdopterin + 2 [molybdopterin-synthase sulfur-carrier protein]-C-terminal Gly-Gly + 2 H(+) [RHEA:26333]
Member: molybdopterin molybdotransferase (EC 2.10.1.1). Genes: moeA2 (KOEU_35900, A0A0M0ECE7), moeA1 (KOEU_06430, A0A0M0EL20)
  adenylyl-molybdopterin + molybdate = Mo-molybdopterin + AMP + H(+) [RHEA:35047]
Member: GTP 3',8-cyclase (EC 4.1.99.22). Genes: moaA11 (KOEU_06200, A0A0M0ELW4)
  GTP + AH2 + S-adenosyl-L-methionine = (8S)-3',8-cyclo-7,8-dihydroguanosine 5'-triphosphate + 5'-deoxyadenosine + L-methionine + A + H(+) [RHEA:49576]
Member: cyclic pyranopterin monophosphate synthase (EC 4.6.1.17). Genes: moaC (KOEU_25900, A0A0M0EF67)
  (8S)-3',8-cyclo-7,8-dihydroguanosine 5'-triphosphate = cyclic pyranopterin phosphate + diphosphate [RHEA:49580]
Other members. Genes: moaB (KOEU_15500, A0A0M0EI06)

Pathway: molybdopterin biosynthesis (cofactor biosynthesis) in Komagataeibacter europaeus.
